1802.11 (emmamglass/ProbioticsAndWomensHealth): Reactions with no subsystem
Organism: Mycobacterium farcinogenes
122 reactions and 260 genes.
Identifiers like now:GBF35_11770 are KEGG genes, often of other species, which seem to stand in for this genome's matching genes.

reaction | equation | compartment | EC | gene rule | PMID
Cyanoglycoside glucohydrolase | Cyanoglycoside + H2O ⇌ Cyanohydrin + D-Glucose | cytosol | 3.2.1.21 | now:GBF35_11770 or mfol:DXT68_14260 or lxy:O159_27230 or noa:BKM31_32915 or myv:G155_12020 | -
B-Galactosidase | D-Glucose + Galactose → LACT + H2O | cytosol | 3.2.1.108, 3.2.1.23 | myn:MyAD_22655 | -
Acetaldehyde oxime hydro-lyase | Aldoxime ⇌ R-CN + H2O | cytosol | 4.99.1.5 | noh:G5V57_16060 | -
Monocarboxylic acid amide hydro-lyase | Monocarboxylic acid amide ⇌ H2O + R-CN | cytosol | 4.2.1.84 | shy:SHJG_0832 | -
Pled | 2 GTP ⇌ 2 PPi + cdiGMP + 2 H+ | cytosol | 2.7.7.65 | cap:CLDAP_13880 or lbi:LEPBI_p0053 or agi:FSB73_00360 or mmet:MCMEM_0128 or dti:Desti_0042 or rhs:A3Q41_00867 or rei:IE4771_CH01688 or arb:A9P82_06070 or psin:CAK95_22000 or mpy:Mpsy_1340 or wma:WM2015_2827 or scl:sce8626 or fra:Francci3_2523 or llu:AKJ09_05235 or rhb:NY08_4394 or din:Selin_2550 or pca:Pcar_1042 or nio:NITINOP_1194 or rpod:E0E05_07375 | -
3'(2'),5'-BISPHOSPHATE-NUCLEOTIDASE-RXN | Adenosine 3-5-bisphosphate + H2O → Phosphate + AMP | cytosol | 3.1.3.7 | kst:KSMBR1_2007 or mft:XA26_25390 or myv:G155_21510 or dal:Dalk_2742 or rhw:BFN03_11390 or myv:G155_17850 | -
2-oxoglutarate synthase | Succinyl-CoA + CO2 + H+ + Reducedferredoxin ⇌ 2-Oxoglutarate + CoA + Oxidizedferredoxin | cytosol | 1.2.7.3 | myv:G155_19675 or myv:G155_19670 | -
(FeFe)-hydrogenase | 2 H+ + 2 Reducedferredoxin ⇌ 2 Oxidizedferredoxin + H2 | cytosol | 1.12.7.2, 1.12.99.- | bih:BIP78_0246 or nth:Nther_0884 or ppd:Ppro_3524 or thg:TCELL_1277 | -
Hydrogen-sulfide:ferredoxin oxidoreductase | 7 H+ + Selenite + 6 Reducedferredoxin ⇌ 3 H2O + Selenide + 6 Oxidizedferredoxin | cytosol | 1.8.7.1 | myv:G155_19280 | -
Zeta Carotene Hydrogen Donor Oxygen Oxidoreductase | Neurosporene + H2 → zeta-Carotene | cytosol | - | pbh:AAW51_2467 or pei:H9L10_12890 or svu:B1H20_04215 | -
rxn41598_c | 12 Reduced-ferredoxins + 40 H2O + 40 ATP + N2 ⇌ 12 Oxidized-ferredoxins + 40 ADP + 40 Phosphate + 2 NH3 + 26 H+ + 3 H2 | cytosol | 1.18.6.2 | - | -
butyryl-[acyl-carrier protein]:S-adenosyl-L-methioninebutyryltranserase (lactone-forming, methylthioadenosine-releasing) | Butyryl-ACP + S-Adenosyl-L-methionine ⇌ 5-Methylthioadenosine + N-Butyryl-L-homoserine lactone + ACP + H+ | cytosol | 2.3.1.184 | bmul:NP80_4635 | -
methylamine:oxygen oxidoreductase (deaminating) (copper-containing) | Methanamine + H2O + O2 → Formaldehyde + NH3 + H2O2 | cytosol | 1.4.3.21 | mgo:AFA91_12450 or myv:G155_17470 or msm:MSMEG_2526 | -
Fructokinase | ATP + D-Fructose ⇌ ADP + H+ + D-fructose-6-phosphate | cytosol | 2.7.1.1, 2.7.1.4 | micg:GJV80_01630 or myv:G155_06640 | -
O3-Acetyl-L-serine acetate-lyase (adding hydrogen sulfide) | H2S2O3 + O-Acetyl-L-serine + trdrd ⇌ Acetate + Sulfite + H+ + L-Cysteine + trdox | cytosol | 2.5.1.47, 2.5.1.49 | pfla:Pflav_073950 or mft:XA26_17260 or nfa:PNF1_240 or rva:Rvan_3579 or myv:G155_27395 | -
Citrate Oxaloacetate-Lyase (Forming Acetate From The Pro-S Carboxymethyl Group Of Citrate) | Citrate ⇌ Acetate + Oxaloacetate | cytosol | 4.1.3.6 | tez:BKM78_04315 or myv:G155_20195 or mft:XA26_44830 or myv:G155_12560 | -
Hydrogen Sulfide Nadp Oxidoreductase | 3 H2O + NADP + H2S ⇌ NADPH + 5 H+ + Sulfite | cytosol | - | mft:XA26_36560 or myv:G155_11695 or mmai:sS8_2243 or btk:BT9727_4489 or bcg:BCG9842_B0373 | -
O-Succinylhomoserine (Thiol)-Lyase | L-Cysteine + O-Succinyl-L-homoserine → Cystathionine + Succinate + H+ | cytosol | 2.5.1.48 | myv:G155_22935 | -
Protein biosynthesis | 0.5 L-Alanine + 0.25 L-Arginine + 0.5 L-Asparagine + 0.5 L-Aspartate + 0.05 L-Cysteine + 0.25 L-Glutamine + 0.5 L-Glutamate + 0.5 Glycine + 0.05 L-Histidine + 0.5 L-Isoleucine + 0.5 L-Leucine + 0.5 L-Lysine + 0.25 L-Methionine + 0.5 L-Phenylalanine + 0.25 L-Proline + 0.5 L-Serine + 0.5 L-Threonine + 0.05 L-Tryptophan + 0.25 L-Tyrosine + 0.5 L-Valine + H2O + 20 ATP → Protein biosynthesis + 20 ADP + 20 Phosphate | cytosol | - | - | -
Biomass Reaction | 0.4 Protein biosynthesis + 0.15 RNA transcription + 0.05 DNA replication + 0.05 Lipid + 0.2 Cofactor Pool + 20 H2O + 20 ATP → Biomass + 20 ADP + 20 Phosphate | cytosol | - | - | -
4-amino-4-deoxy-alpha-L-arabinopyranosyl ditrans,octacis-undecaprenyl phosphate:KDO2-lipid A 4-amino-4-deoxy-alpha-L-arabinopyranosyltransferase | kdo2-lipid a + Undecaprenyl phosphate alpha-L-Ara4N ⇌ alpha-Kdo-(2->4)-alpha-Kdo-(2->6)-[4-P-L-Ara4N]-lipid A + (2Z,6Z,10Z,14Z,18Z,22Z,26Z,30Z,34E,38E)-3,7,11,15,19,23,27,31,35,39,43-undecamethyltetratetraconta-2,6,10,14,18,22,26,30,34,38,42-undecaen-1-yl phosphate | cytosol | 2.4.2.43 | acu:Atc_2592 or hye:AM218_03865 | -
Undecaprenyl Phosphate-Alpha-L-Ara4N Transferase | Lipid IV(A) + Undecaprenyl phosphate alpha-L-Ara4N ⇌ Lipid IIA + (2Z,6Z,10Z,14Z,18Z,22Z,26Z,30Z,34E,38E)-3,7,11,15,19,23,27,31,35,39,43-undecamethyltetratetraconta-2,6,10,14,18,22,26,30,34,38,42-undecaen-1-yl phosphate | cytosol | 2.4.2.43 | acu:Atc_2592 or hye:AM218_03865 | -
Undecaprenyl Phosphate-Alpha-L-Ara4N Transferase | kdo2-lipid iva + Undecaprenyl phosphate alpha-L-Ara4N ⇌ 4'-alpha-L-Ara4N-alpha-KDO-(2->4)-alpha-KDO-(2->6)-lipid IVA + (2Z,6Z,10Z,14Z,18Z,22Z,26Z,30Z,34E,38E)-3,7,11,15,19,23,27,31,35,39,43-undecamethyltetratetraconta-2,6,10,14,18,22,26,30,34,38,42-undecaen-1-yl phosphate | cytosol | 2.4.2.43 | acu:Atc_2592 or hye:AM218_03865 | -
UDP-glucose:ditrans,octacis-undecaprenyl-phosphate glucose phosphotransferase | (2Z,6Z,10Z,14Z,18Z,22Z,26Z,30Z,34E,38E)-3,7,11,15,19,23,27,31,35,39,43-undecamethyltetratetraconta-2,6,10,14,18,22,26,30,34,38,42-undecaen-1-yl phosphate + UDP-glucose ⇌ alpha-D-Glucopyranosyl-diphospho-ditrans,octacis-undecaprenol + UMP | cytosol | 2.7.8.31 | slm:BIZ42_17880 or xfr:BER92_06050 | -
2-Methyl-3-oxopropanoate:NAD+ oxidoreductase (CoA-propanoylating) | 3-Oxo-2-methylpropanoate + NAD + CoA ⇌ NADH + CO2 + Propionyl-CoA | cytosol | 1.2.1.27 | myv:G155_07500 or msm:MSMEG_2449 | -
Glucose 6-Phosphate Dehydrogenase (G6P-A) | 6-O-phosphonato-alpha-D-glucopyranose + NADP ⇌ NADPH + H+ + 6-phospho-D-glucono-1-5-lactone | cytosol | 1.1.1.49 | myv:G155_14115 or mmi:MMAR_4339 | -
4a-hydroxytetrahydrobiopterin hydro-lyase | 4a-Hydroxytetrahydrobiopterin ⇌ Dihydrobiopterin + H2O | cytosol | 4.2.1.96 | psei:GCE65_05130 or myv:G155_12310 or myv:G155_22355 or cart:PA27867_1125 | -
R04592 | (25S)-3alpha,7alpha,12alpha-Trihydroxy-5beta-cholestan-26-oyl-CoA + FAD ⇌ 3alpha,7alpha,12alpha-Trihydroxy-5beta-cholest-24-enoyl-CoA + FADH2 | cytosol | 1.3.99.- | mlb:MLBr02563 or mva:Mvan_2342 or mjl:Mjls_4688 or mft:XA26_21220 | -
rxn03129 | 3alpha,7alpha-Dihydroxy-5beta-cholestanoyl-CoA + FAD ⇌ 3alpha,7alpha-Dihydroxy-5beta-cholest-24-enoyl-CoA + FADH2 | cytosol | 1.3.99.- | mlb:MLBr02563 or mva:Mvan_2342 or mjl:Mjls_4688 or mft:XA26_21220 | -
4-(phosphonooxy)threonine:NAD oxidoreductase | NAD + 4-(Phosphonooxy)-threonine → NADH + CO2 + 3-Amino-2-oxopropyl phosphate | cytosol | 1.1.1.262 | rhj:HZY79_12550 | -
NADH:(quinone-acceptor) oxidoreductase | Vitamin K + NADH + H+ ⇌ Reduced Vitamin K + NAD | cytosol | 1.6.5.2 | msm:MSMEG_2375 or dat:HRM2_16600 or samb:SAM23877_5595 or mum:FCL38_13890 or sqz:FQU76_14790 or emg:BBD33_11400 or mft:XA26_36240 | -
Reduced-Riboflavin:Nad+ Oxidoreductase | Riboflavin + NADH + 2 H+ ⇌ Reduced riboflavin + NAD | cytosol | 1.5.1.30, 1.5.1.41 | ldb:Ldb2060 | -
Fadh2:Nad+ Oxidoreductase | NADH + FAD + H+ ⇌ NAD + FADH2 | cytosol | 1.5.1.37 | ldb:Ldb2060 | -
(S)-2-Acetolactate pyruvate-lyase (carboxylating) | 2-Hydroxyethyl-ThPP + Pyruvate ⇌ (2S)-2-hydroxy-2-methyl-3-oxobutanoate + TPP | cytosol | 2.2.1.6 | mft:XA26_38170 or msa:Mycsm_04004 or mft:XA26_14860 or myv:G155_11405 or mft:XA26_23480 | -
(S)-2-Aceto-2-hydroxybutanoate pyruvate-lyase (carboxylating) | 2-Oxobutyrate + 2-Hydroxyethyl-ThPP ⇌ 2-Aceto-2-hydroxybutanoate + TPP | cytosol | 2.2.1.6 | mft:XA26_38170 or msa:Mycsm_04004 or mft:XA26_14860 or myv:G155_11405 or mft:XA26_23480 | -
2-Acetolactate pyruvate-lyase (carboxylating) | Pyruvate + 2-Hydroxyethyl-ThPP ⇌ TPP + ALCTT | cytosol | 2.2.1.6 | mft:XA26_38170 or msa:Mycsm_04004 or mft:XA26_14860 or myv:G155_11405 or mft:XA26_23480 | -
CTP:tRNA cytidylyltransferase | tRNA with a 3' cytidine + CTP ⇌ tRNA with a 3' CC + PPi + H+ | cytosol | 2.7.7.72 | fmo:C4N19_00565 or chu:CHU_2535 | -
ATP:tRNA adenylyltransferase | tRNA with a 3' CC + ATP ⇌ tRNA with a 3' CCA end + PPi + H+ | cytosol | 2.7.7.72 | fmo:C4N19_00565 or chu:CHU_2535 | -
All-Trans-8'-Apo-Beta-Carotenal:Oxygen 15,15'-Oxidoreductase (Bond-Cleaving) | 8'-Apo-beta-caroten-8'-al + O2 → (2E,4E,6E)-2,6-Dimethylocta-2,4,6-trienedial + Retinal | cytosol | 1.13.11.75, 1.14.99.41 | mft:XA26_01460 or mphl:MPHLCCUG_01025 or glj:GKIL_0836 | -
Dihydrolipoamide Dehydrogenase | Dihydrolipoamide + NAD ⇌ Lipoamide + NADH + H+ | cytosol | 1.8.1.4 | sace:GIY23_15780 or mft:XA26_52460 or lil:LA_2115 or achr:C2U31_17550 or cap:CLDAP_39200 or shy:SHJG_0780 | -
PYRUVATEDECARB-RXN | Pyruvate + H+ + Lipoamide → CO2 + S-Acetyldihydrolipoamide | cytosol | 1.2.4.1 | myv:G155_18555 or mft:XA26_41180 or mft:XA26_41170 | -
3-Methyl-2-Oxobutanoate:Lipoamide Oxidoreductase(Decarboxylating And Acceptor-2-Methylpropanoylating) | H+ + 3-Methyl-2-oxobutanoate + Lipoamide → S-(2-Methylpropionyl)-dihydrolipoamide + CO2 | cytosol | 1.2.4.4 | app:CAP2UW1_1243 or mft:XA26_24350 | -
2-oxoisovalerate dehydrogenase, putative / 3-methyl-2-oxobutanoate dehydrogenase, putative / branched-chain alpha-keto acid dehydrogenase E1 alpha subunit, putative | 2-Oxo-3-methylvalerate + H+ + Lipoamide ⇌ S-(2-Methylbutanoyl)-dihydrolipoamide + CO2 | cytosol | 1.2.4.4 | app:CAP2UW1_1243 or mft:XA26_24350 | -
rxn03282 | 5beta-Cholestane-3alpha,7alpha,26-triol + NAD ⇌ 3alpha,7alpha-Dihydroxy-5beta-cholestan-26-al + NADH + H+ | cytosol | 1.1.1.1 | mrh:MycrhN_5192 or bxe:Bxe_B2518 or bxe:Bxe_B2357 or msm:MSMEG_0127 or halr:EFA46_010005 or nah:F5544_23755 or reh:H16_B0517 or msm:MSMEG_3464 or msm:MSMEG_2048 | -
3alpha,7alpha-Dihydroxy-5beta-cholestan-26-al:NAD+ oxidoreductase | H2O + NAD + 3alpha,7alpha-Dihydroxy-5beta-cholestan-26-al ⇌ 3alpha,7alpha-Dihydroxy-5beta-cholestanate + NADH + 2 H+ | cytosol | 1.2.1.3 | mft:XA26_02710 or rhod:AOT96_30700 or bxe:Bxe_A0172 or mft:XA26_18070 or mft:XA26_07870 or mit:OCO_33880 or mft:XA26_28610 or sld:T261_0279 or bxe:Bxe_B1418 or myv:G155_01350 or myv:G155_20525 or myv:G155_10815 or myv:G155_12000 or myv:G155_05120 or mjd:JDM601_0095 or myv:G155_20475 | -
2-Propyn-1-al:NAD+ oxidoreductase | 2-Propyn-1-al + H2O + NAD ⇌ Propynoate + NADH + 2 H+ | cytosol | 1.2.1.3 | mft:XA26_02710 or rhod:AOT96_30700 or bxe:Bxe_A0172 or mft:XA26_18070 or mft:XA26_07870 or mit:OCO_33880 or mft:XA26_28610 or sld:T261_0279 or bxe:Bxe_B1418 or myv:G155_01350 or myv:G155_20525 or myv:G155_10815 or myv:G155_12000 or myv:G155_05120 or mjd:JDM601_0095 or myv:G155_20475 | -
(5-L-Glutamyl)-Peptide:Se-Methylselenocysteine 5-Glutamyltransferase | Se-Methylselenocysteine + (5-L-Glutamyl)-peptide ⇌ 5-L-Glutamyl-Se-methylselenocysteine + Peptide | cytosol | 2.3.2.2 | amd:AMED_0106 or mft:XA26_28990 | -
gamma-glutamyltranspeptidase family protein | Leukotriene C4 + H2O ⇌ LTD4 + 2-Aminoglutaric acid | cytosol | 2.3.2.2 | amd:AMED_0106 or mft:XA26_28990 | -
Gamma Glutamyl Beta Aminopropiononitrile Amidohydrolase | 2-Aminoglutaric acid + H+ + L-3-Cyanoalanine → gamma-Glutamyl-3-aminopropiononitrile + H2O + CO2 | cytosol | - | amd:AMED_0106 or mft:XA26_28990 | -
Monocarboxylic acid amide amidohydrolase | Monocarboxylic acid amide + H2O ⇌ NH3 + Carboxylic acid | cytosol | 3.5.1.4 | vei:Veis_0353 or fbt:D770_25305 or myv:G155_02090 or lagg:B0E33_10030 or mft:XA26_15090 or amd:AMED_4225 or mft:XA26_24510 or myv:G155_19135 or myv:G155_16025 | -
2-Acylglycerol Acylhydrolase | 2-Glyceride + H2O ⇌ Carboxylic acid + H+ + Glycerol | cytosol | 3.1.1.23 | crz:D1345_07200 | -
cardiolipin synthase (periplasmic, n-C18:0) | 2 Phosphatidylglycerol dioctadecanoyl ⇌ cardiolipin tetraoctadecanoyl + Glycerol | cytosol | - | - | -
cardiolipin hydrolase (periplasm, n-C18:0) | cardiolipin tetraoctadecanoyl + H2O ⇌ 1,2-dioctadecanoyl-sn-glycerol 3-phosphate + Phosphatidylglycerol dioctadecanoyl | cytosol | - | - | -
Phospholipase A2 (phosphatidate, n-C18:0) (periplasm) | 1,2-dioctadecanoyl-sn-glycerol 3-phosphate + H2O ⇌ 1-octadecanoyl-sn-glycerol 3-phosphate + 2 H+ + ocdca | cytosol | 3.1.1.4 | - | -
Lysophospholipase L1 (2-acylglycerophosphotidate, n-C18:0) (periplasm) | H2O + 1-octadecanoyl-sn-glycerol 3-phosphate ⇌ H+ + Glycerol-3-phosphate + ocdca | cytosol | 3.1.1.5 | - | -
Lysophospholipase L2 (2-acylglycerophosphotidate, n-C16:0) | 2-hexadecanoyl-sn-glycerol 3-phosphate + H2O ⇌ 2 H+ + Glycerol-3-phosphate + Palmitate | cytosol | 3.1.1.5 | - | -
Phosphatidylglycerol synthase (n-C14:0) | Glycerol-3-phosphate + CDP-1,2-ditetradecanoylglycerol ⇌ CMP + Phosphatidylglycerophosphate ditetradecanoyl | cytosol | 2.7.8.5 | - | -
Lipid composition | 0.005 Phosphatidylglycerophosphate ditetradecanoyl + 0.005 Phosphatidylglycerophosphate dihexadecanoyl + 0.005 Phosphatidylglycerol dioctadecanoyl + 0.005 Diglucosyl-1,2 dimyristoylglycerol + 0.005 Monoglucosyl-1,2 dimyristoylglycerol + 0.005 Diglucosyl-1,2 dipalmitoylglycerol + 0.005 Monoglucosyl-1,2 dipalmitoylglycerol → Lipid | cytosol | - | - | -
myristoyl-glycerol-3-phosphate O-acyltransferase | Glycerol-3-phosphate + Myristoyl-CoA ⇌ 1-tetradecanoyl-sn-glycerol 3-phosphate + CoA | cytosol | 2.3.1.15 | - | -
myristoyl-1-acylglycerol-3-phosphate O-acyltransferase | H+ + Myristoyl-CoA + 1-tetradecanoyl-sn-glycerol 3-phosphate ⇌ CoA + 1,2-ditetradecanoyl-sn-glycerol 3-phosphate | cytosol | 2.3.1.51 | - | -
CDP-Diacylglycerol pyrophostatase (n-C14:0) | CDP-1,2-ditetradecanoylglycerol + H2O ⇌ 1,2-ditetradecanoyl-sn-glycerol 3-phosphate + CMP + H+ | cytosol | 3.6.1.26 | - | -
diacylglycerol kinase (n-C14:0) | 1,2-Diacyl-sn-glycerol ditetradecanoyl + ATP ⇌ ADP + 1,2-ditetradecanoyl-sn-glycerol 3-phosphate | cytosol | 2.7.1.107 | - | -
Phosphatidylglycerol synthase (n-C16:0) | Glycerol-3-phosphate + CDP-1,2-dihexadecanoylglycerol ⇌ CMP + Phosphatidylglycerophosphate dihexadecanoyl | cytosol | 2.7.8.5 | - | -
fatty acid synthase (n-C18:0) | 2 NADPH + 3 H+ + Malonyl-CoA + Palmitate → ocdca + H2O + 2 NADP + CoA + CO2 | cytosol | - | - | -
Phospholipase A1 (phosphatidate, n-C16:0) (periplasm) | H2O + 1,2-dihexadecanoyl-sn-glycerol 3-phosphate ⇌ H+ + Palmitate + 2-hexadecanoyl-sn-glycerol 3-phosphate | cytosol | 3.1.1.32 | - | -
Udp Glucose Nad 6 Oxidoreductase | H2O + NAD + UDP-glucose → UDPglucuronate + NADH + 4 H+ | cytosol | - | myv:G155_09080 or myv:G155_03380 | -
Malate Oxidase | O2 + L-Malate → H2O2 + Oxaloacetate | cytosol | 1.1.3.3 | acti:UA75_05545 or mft:XA26_25230 | -
dTDPglucose 4-epimerase | dTDPglucose ⇌ dTDP-galactose | cytosol | 5.1.3.2 | palg:HFP57_15710 or pot:E2E27_15480 or kfl:Kfla_2495 or scd:Spica_0751 or magx:XM1_0991 or msao:MYCSP_22155 or bgd:bgla_2g26160 or myv:G155_27060 or bsol:FSW04_18620 or plab:C6361_32105 or sth:STH1370 or myv:G155_25685 or erf:FIU90_05980 | -
N-Acetylmuramoyl-Ala amidohydrolase | N-Acetylmuramoyl-Ala + H2O ⇌ N-Acetyl-D-muramoate + L-Alanine | cytosol | 3.5.1.28 | cth:Cthe_0605 or mfun:GXM21_06390 or dtn:DTL3_1149 or roc:HF520_02550 or myv:G155_30150 or bcx:BCA_1108 or shz:shn_11810 or myv:G155_28040 or micg:GJV80_20440 | -
Methanol Hydrogen Peroxide Oxidoreductase | H2O2 + Methanol → 2 H2O + Formaldehyde | cytosol | 1.11.1.21, 1.11.1.6, 1.11.1.7 | myv:G155_28535 or mft:XA26_32250 or age:AA314_05114 or mft:XA26_28820 or mft:XA26_16330 or rsa:RSal33209_0845 | -
[enzyme]-S-sulfanylcysteine:tRNA-uridine sulfurtransferase(ATP-hydrolysing) | tRNA uridine + C15812 + ATP ⇌ tRNA containing s2U + C15811 + PPi + AMP | cytosol | 2.8.1.4 | myv:G155_11280 | -
rxn07391 | beta-Carotene → Isorenieratene + 8 H+ | cytosol | - | syp:SYNPCC7002_A1248 | -
Acyl-CoA:methylmalonyl-CoA C-acyltransferase (decarboxylating, oxoacyl- and enoyl-reducing) | NADPH + 4 H+ + L-methylmalonyl-CoA + Acyl-CoA ⇌ Multi-methyl-branched acyl-CoA + H2O + NADP + CoA + CO2 | cytosol | 2.3.1.111 | mfj:MFLOJ_16850 or mkn:MKAN_23980 or mgro:FZ046_08050 | -
Acylphosphatase | H2O + 1,3-Bisphospho-D-glycerate → 3-Phosphoglycerate + Phosphate + H+ | cytosol | 3.6.1.7 | mft:XA26_24000 | -
4-Carboxy-4-hydroxy-2-oxoadipate hydro-lyase | 4-Carboxy-4-hydroxy-2-oxoadipate ⇌ 4-Carboxy-2-oxo-3-hexenedioate + H2O | cytosol | 4.2.1.80 | myv:G155_04630 | -
Se-Adenosylselenohomocysteine hydrolase | Se-Adenosylselenohomocysteine + H2O ⇌ Selenohomocysteine + Adenosine | cytosol | 3.3.1.1 | myv:G155_09410 | -
L-Serine hydro-lyase (adding homocysteine) | L-Serine + Selenohomocysteine ⇌ Selenocystathionine + H2O | cytosol | 4.2.1.22 | myv:G155_22950 | -
Selenocystathionine Lysteine-lyase (deaminating) | Selenocystathionine + H2O ⇌ NH3 + 2-Oxobutyrate + Selenocysteine | cytosol | 4.4.1.1 | myv:G155_11520 | -
Histidinol dehydrogenase | H2O + 2 NAD + L-Histidinol ⇌ 2 NADH + 3 H+ + L-Histidine | cytosol | 1.1.1.23 | myv:G155_14645 or bcv:Bcav_2396 | -
N-acyl-L-homoserine-lactone lactonohydrolase | N-Acyl-L-homoserine lactone + H2O ⇌ N-Acyl-L-homoserine + H+ | cytosol | 3.1.1.81 | nan:AArc1_2394 or mgro:FZ046_15455 or micg:GJV80_07140 or mmar:MODMU_2622 | -
(3R)-3-hydroxyacyl-CoA hydro-lyase | (R)-3-Hydroxyacyl-CoA ⇌ trans-2-Enoyl-CoA + H2O | cytosol | 4.2.1.119 | nas:GCU68_16465 or pcay:FRD00_09620 or naj:B1756_11370 or htu:Htur_2338 | -
1.3.1.10-RXN | Acyl-[acyl-carrier protein] + NADP ⇌ trans-2,3-Dehydroacyl-[acyl-carrier protein] + NADPH + H+ | cytosol | 1.3.1.10, 1.3.1.104, 1.3.1.39 | ami:Amir_4851 | -
R05617_c | 14 Farnesylfarnesylgeraniol + 37 1-4-Dihydroxy-2-naphthoate ⇌ 27 CO2 + 14 PPi + 135 H+ + 47 2dmmq7 | cytosol | - | mft:XA26_51710 | -
Atp:L-Selenomethione S-Adenosyltransferase | H2O + ATP + Selenomethionine ⇌ Se-Adenosylselenomethionine + Phosphate + PPi + H+ | cytosol | 2.5.1.6 | myv:G155_13915 | -
Aconitate Hydratase, Glyoxysome | Citrate ⇌ Isocitrate | cytosol | 4.2.1.3 | myv:G155_25310 or myv:G155_14255 or hyf:DTO96_101282 | -
Nicotinate Nucleotide Pyrophosphate Phosphoribosyltransferase Carboxylating | 3 Quinolinate + H+ + 5 PRPP → 13 CO + 6 PPi + 3 Nicotinate ribonucleotide | cytosol | - | myv:G155_14630 | -
2-dehydro-L-idonate:NADP+ 5-oxidoreductase | 2-Dehydro-D-galactonate + NADP ⇌ 2,5-diketo-D-gluconate + NADPH + H+ | cytosol | 1.1.1.274 | mft:XA26_23850 or sbh:SBI_08225 or mft:XA26_23840 | -
Sterol Nadph Oxygen Oxidoreductase 14 Methyl Cleaving | 2 Obtusifoliol + 2 NADPH + 3 O2 → 2 delta8,14 -Sterol + 2 H2O + 2 NADP + 2 Formate + 4 H+ | cytosol | - | mrm:A7982_00879 or myn:MyAD_23405 or sini:GT972_07865 or mah:MEALZ_0770 or samy:DB32_006288 | -
Lanosterol Nadph Oxygen Oxidoreductase 14 Methyl Cleaving | 2 Lanosterol + 2 NADPH + 3 O2 → 2 4,4-Dimethyl-5alpha-cholesta-8,14,24-trien-3beta-ol + 2 H2O + 2 NADP + 2 Formate + 4 H+ | cytosol | - | mrm:A7982_00879 or myn:MyAD_23405 or sini:GT972_07865 or mah:MEALZ_0770 or samy:DB32_006288 | -
tRNA-guanine:queuine tRNA-ribosyltransferase | Base Q + tRNA guanine ⇌ tRNA queuine + Guanine | cytosol | 2.4.2.29 | myv:G155_28195 | -
Geranylgeranyl Reductase | NADPH + 5 H+ + Geranylgeranyl diphosphate ⇌ NADP + Phytyl diphosphate | cytosol | - | rpd:RPD_3745 or bvr:BVIR_564 | -
acetyl-CoA:phosphinothricin N-acetyltransferase | L-2-Amino-4-(hydroxymethylphosphinyl)butanoate + Acetyl-CoA ⇌ N-Acetylphinothricin + CoA + H+ | cytosol | 2.3.1.183 | ag:CAA35093 | -
ATP:N-acetyl-D-glucosamine 1-phosphotransferase | ATP + N-Acetyl-beta-D-glucosamine ⇌ 2-acetamido-2-deoxy-1-O-phosphonato-alpha-D-glucopyranose + ADP + H+ | cytosol | 2.7.1.162 | mro:MROS_1678 | -
glutathione-disulfide reductase | NADH + H+ + Oxidized glutathione ⇌ NAD + 2 GSH | cytosol | 1.8.1.7 | mzh:Mzhil_1631 | -
R05659 | 2-Inosose → D-2,3-Diketo 4-deoxy-epi-inositol + H2O | cytosol | - | coh:EAV92_02880 | -
(R,R)-Tartrate Carboxy-Lyase (D-Glycerate-Forming) | H+ + Tartrate → CO2 + Glycerate | cytosol | 4.1.1.73 | nah:F5544_25175 | -
Protein N6 Octanoyl Lysine Sulfur Sulfurtransferase | S-Adenosyl-L-methionine + 2 S + Protein N6-(octanoyl)lysine ⇌ Protein N6-(lipoyl)lysine + L-Methionine + H+ + 5'-Deoxyadenosine | cytosol | - | myv:G155_18350 | -
Os03g0599800 protein | UDP-L-arabinofuranose ⇌ UDP-L-arabinose | cytosol | 5.4.99.30 | myv:G155_28670 | -
rxn02425 | H2O + L-methylmalonyl-CoA → CoA + H+ + Methylmalonate | cytosol | - | aab:A4R43_34235 | -
precorrin-6Y C5,15-methyltransferase (decarboxylating) | 2 S-Adenosyl-L-methionine + Cobalt-precorrin 6B ⇌ Cobalt-precorrin 8 + CO2 + 2 S-Adenosyl-homocysteine + H+ | cytosol | 2.1.1.132 | mka:MK1037 | -
Dolichyl-phosphate-D-mannose:protein O-D-mannosyltransferase | Protein serine + Dolichyl phosphate D-mannose ⇌ O-D-Mannosylprotein + H+ + Dolichyl phosphate | cytosol | 2.4.1.109 | myv:G155_24095 | -
Alpha-Amylase, Amy3, Putative / 1,4-Alpha-D-Glucan Glucanohydrolase, Putative | Starch ⇌ Dextrin | cytosol | 3.2.1.1 | myv:G155_29140 | -
Purine-Nucleoside:Phosphate Ribosyltransferase | Purine + Ribose 1-phosphate → Nebularine + Phosphate | cytosol | 2.4.2.1 | mft:XA26_17790 | -
Glycodeoxycholate amidohydrolase | Glycodeoxycholate + H2O ⇌ Deoxycholate + Glycine | cytosol | 3.5.1.24 | noh:G5V57_14685 | -
Taurodeoxycholate amidohydrolase | Taurodeoxycholate + H2O ⇌ Taurine + Deoxycholate | cytosol | 3.5.1.24 | noh:G5V57_14685 | -
CDP-Diacylglycerol pyrophostatase (n-C16:0) | CDP-1,2-dihexadecanoylglycerol + H2O ⇌ 1,2-dihexadecanoyl-sn-glycerol 3-phosphate + CMP + H+ | cytosol | 3.6.1.26 | - | -
diacylglycerol kinase (n-C16:0) | ATP + 1,2-Diacyl-sn-glycerol dihexadecanoyl ⇌ ADP + 1,2-dihexadecanoyl-sn-glycerol 3-phosphate | cytosol | 2.7.1.107 | - | -
palmitoyl-UDP-glucosyltransferase (monoglucosyl) | 1,2-Diacyl-sn-glycerol dihexadecanoyl + UDP-glucose ⇌ UDP + Monoglucosyl-1,2 dipalmitoylglycerol | cytosol | - | - | -
palmitoyl-UDP-glucosyltransferase (diglucosyl) | Monoglucosyl-1,2 dipalmitoylglycerol + UDP-glucose ⇌ Diglucosyl-1,2 dipalmitoylglycerol + UDP | cytosol | - | - | -
DNA replication | dATP + 0.5 dCTP + TTP + 0.5 dGTP + 4 ATP + H2O → DNA replication + 4 ADP + 4 Phosphate + PPi | cytosol | - | - | -
Sodium Pump | 3 Na+ [extracellular] + H2O [extracellular] + ATP [cytosol] + 2 K+ [extracellular] ⇌ 2 K+ [cytosol] + 3 Na+ [cytosol] + ADP [cytosol] + Phosphate [cytosol] + H+ [cytosol] | several | 3.6.3.9, 7.2.2.l | - | -
rxn41952_c | NADP + PPi + AMP + Allysine ⇌ ATP + NADPH + L-2-Aminoadipate | cytosol | - | - | -
RNA transcription | 0.5 CTP + 0.5 UTP + 2 ATP + 0.5 GTP + H2O → RNA transcription + 2 ADP + 2 Phosphate + PPi | cytosol | - | - | -
Cofactor Pool | 0.005 BIOT + 0.005 PAN + 0.005 Pyridoxol + 0.005 Folate + 0.005 Nicotinamide + 0.005 ABEE + 0.005 Riboflavin + 0.005 Thiamin + 0.005 Co2+ + 0.005 Mn2+ + 0.005 Mg + 0.005 Na+ + 0.005 Ca2+ + 0.005 Fe2+ + 0.005 K+ + 0.005 Cl- + 0.005 Acetyl-CoA + 0.0005 CoA + 0.0005 FAD + 0.005 NAD + 0.005 NADH + 0.005 NADP + 0.005 NADPH + 0.005 ATP + 0.005 ADP + 0.5 Phosphate + 0.005 PPi + 0.005 GTP + 0.005 GDP → Cofactor Pool | cytosol | - | - | -
myristoyl-UDP-glucosyltransferase (monoglucosyl) | UDP-glucose + 1,2-Diacyl-sn-glycerol ditetradecanoyl ⇌ UDP + Monoglucosyl-1,2 dimyristoylglycerol | cytosol | - | - | -
myristoyl-UDP-glucosyltransferase (diglucosyl) | UDP-glucose + Monoglucosyl-1,2 dimyristoylglycerol ⇌ UDP + Diglucosyl-1,2 dimyristoylglycerol | cytosol | - | - | -
Cytochrome C Oxidase | O2 + 4 Cytochrome c2+ + 4 H+ ⇌ 4 Cytochrome c3+ + 2 H2O | cytosol | 1.7.2.1, 1.9.3.1 | cqf:GBG65_17490 or mkm:Mkms_5662 or mgo:AFA91_27930 or mft:XA26_04950 or myv:G155_18205 or myv:G155_11145 or myv:G155_18250 | -
Nitrite:(acceptor) oxidoreductase | H2O + Nitrite + 2 Cytochrome c3+ ⇌ Nitrate + 3 H+ + 2 Cytochrome c2+ | cytosol | 1.7.99.4 | myv:G155_26260 or mft:XA26_53200 or mft:XA26_45570 or afi:Acife_2078 or myv:G155_22340 or cwo:Cwoe_1488 or mft:XA26_53190 or myv:G155_22335 or mtu:Rv1736c | -
AMP,sulfite:(acceptor) oxidoreductase | AMP + 2 Cytochrome c3+ + Selenite ⇌ 2 Cytochrome c2+ + Adenylylselenate | cytosol | 1.8.99.2 | deo:CAY53_05540 or hals:D7D81_17750 | -
ATP:adenylylsulfate 3'-phosphotransferase | Adenylylselenate + ATP ⇌ 3'-Phosphoadenylylselenate + ADP + H+ | cytosol | 2.7.1.25 | bra:BRADO1063 or bbt:BBta_6984 or cad:Curi_c25190 or brq:CIT40_27720 or myv:G155_21515 or rpe:RPE_1761 or rpc:RPC_4017 or pcay:FRD00_13355 | -
Acetyl-Coa Carboxylase (Biotin-Dependent) | Carboxybiotin-carboxyl-carrier protein + Acetyl-CoA ⇌ Malonyl-CoA + Holo-[carboxylase] | cytosol | 6.4.1.2 | maad:AZF01_19930 or myv:G155_18585 | -
biotin carboxylase | ATP + H2CO3 + Holo-[carboxylase] ⇌ ADP + Phosphate + H+ + Carboxybiotin-carboxyl-carrier protein | cytosol | 6.3.4.14 | mft:XA26_41220 or myv:G155_09180 | -